Cellulose degradation in Hapsidospora chrysogenum ATCC 11550

Class: Glycan metabolism. Proteins placed by automatic annotation (unreviewed entries).

Other members. Genes: ACRE_089610 (A0A086STE5), ACRE_076010 (A0A086SX34)
